A KEGG organism pathway
Organism: Bacillus carboniphilus (Prokaryotes > Bacteria > Bacilli > Bacillus)
Projected from a reference pathway through KEGG orthologs, so not all of it need apply to this organism.

Interactions and regulation (reference wiring, genes placed by orthology)
  Key: -> activation, -| inhibition, => induced expression, =| repressed expression, --- binding, -+- dissociation, ..> indirect effect, -/- lost interaction, ... state change.
  LC087_08060 [iscS] group (LC087_08060 [iscS], LC087_08245 [iscS], LC087_09005 [iscS], LC087_18375 [iscS]) -> LC087_18530 [tusA]
  moaD --- LC087_16955 [moeB]
  moaD -> LC087_16965 [MOCS2B]
  LC087_08060 [iscS] group -> LC087_16955 [moeB]
  LC087_08060 [iscS] group -> thiI
  thiI --- LC087_01705 [thiF]
  thiS -> LC087_01705 [thiF]

Genes
  LC087_08060: cysteine desulfurase family protein [K04487; EC 2.8.1.7]
  LC087_08245: IscS subfamily cysteine desulfurase [K04487; EC 2.8.1.7]
  LC087_09005: cysteine desulfurase family protein [K04487; EC 2.8.1.7]
  LC087_18375: aminotransferase class V-fold PLP-dependent enzyme [K04487; EC 2.8.1.7]
  LC087_18530: sulfurtransferase TusA family protein [K04085; EC 2.8.1.-]
  mnmA (LC087_08055): tRNA 2-thiouridine(34) synthase MnmA [K00566; EC 2.8.1.13]
  LC087_16965: molybdenum cofactor biosynthesis protein MoaE [K03635; EC 2.8.1.12]
  moaA (LC087_17010): GTP 3',8-cyclase MoaA [K03639; EC 4.1.99.22]
  moaD (LC087_16970): molybdopterin converting factor subunit 1 [K03636]
  LC087_16955: ThiF family adenylyltransferase [K21029; EC 2.7.7.80]
  moaC (LC087_16985): cyclic pyranopterin monophosphate synthase MoaC [K03637; EC 4.6.1.17]
  LC087_13150: MogA/MoaB family molybdenum cofactor biosynthesis protein [K03638; EC 2.7.7.75]
  thiI (LC087_09000): tRNA uracil 4-sulfurtransferase ThiI [K03151; EC 2.8.1.4]
  thiS (LC087_01695): sulfur carrier protein ThiS [K03154]
  LC087_01705: ThiF family adenylyltransferase [K03148; EC 2.7.7.73]

Name of this pathway: Sulfur relay system - Bacillus carboniphilus
KEGG pathway bcao04122
Class: Genetic Information Processing > Folding, sorting and degradation
